Galactose metabolism in Jaculus jaculus

Class: Carbohydrate metabolism. Proteins placed by automatic annotation (unreviewed entries).

Member: aldose 1-epimerase (EC 5.1.3.3). Genes: Galm (A0A8C5LK88)
  alpha-D-glucose = beta-D-glucose [RHEA:10264]
  alpha-D-galactose = beta-D-galactose [RHEA:28675]
Member: UDP-glucose--hexose-1-phosphate uridylyltransferase (EC 2.7.7.12). Genes: Galt (A0A8C5LJW6)
  alpha-D-galactose 1-phosphate + UDP-alpha-D-glucose = alpha-D-glucose 1-phosphate + UDP-alpha-D-galactose [RHEA:13989]
Member: UDP-glucose 4-epimerase (EC 5.1.3.2); UDP-N-acetylglucosamine 4-epimerase (EC 5.1.3.7). Genes: Gale (A0A8C5K7J8)
  UDP-alpha-D-glucose = UDP-alpha-D-galactose [RHEA:22168]
  UDP-N-acetyl-alpha-D-glucosamine = UDP-N-acetyl-alpha-D-galactosamine [RHEA:20517]
